EMBL GEMs Clostridium cellulolyticum H10 H10 ATCC 35319: genome-scale metabolic model of Clostridium cellulolyticum H10 H10 ATCC 35319
Built automatically with CarveMe from the RefSeq genome (Machado et al. 2018, PMID 30192979).

The model has 1310 reactions, 1017 metabolites and 601 genes. Metabolites by compartment: cytosol 727, periplasm 149, extracellular space 141.
The model file names no subsystems; reactions are grouped by the subsystem or pathway that their identifiers have in BiGG, VMH, KEGG or MetaCyc, so a group may be only a fragment of its pathway.

Subsystems (reactions, genes):
- Exchange and demand reactions: 142, 0
- Cell Envelope Biosynthesis: 108, 41
- Cofactor and Prosthetic Group Biosynthesis: 108, 86
- Glycerophospholipid metabolism: 107, 11
- Transport, Inner Membrane: 83, 26
- Nucleotide Salvage Pathway: 80, 40
- Alternate Carbon Metabolism: 65, 71
- Transport, Outer Membrane Porin: 60, 1
- Transport: 50, 52
- Membrane Lipid Metabolism: 36, 23
- Arginine and proline metabolism: 28, 24
- Transport, extracellular: 25, 12
- Purine and Pyrimidine Biosynthesis: 22, 22
- Tyrosine, Tryptophan, and Phenylalanine Metabolism: 22, 32
- Glycolysis / Gluconeogenesis: 20, 32
- Inorganic Ion Transport and Metabolism: 20, 8
- Valine, leucine, and isoleucine metabolism: 14, 17
- Murein Recycling: 13, 9
- Methionine Metabolism: 13, 11
- Amino Acid Metabolism: 12, 10
- Folate Metabolism: 11, 9
- Reactions with no subsystem: 10, 8
- Murein Biosynthesis: 10, 3
- Amino acids and related molecules: 9, 5
- Cysteine Metabolism: 9, 8
- Threonine and Lysine Metabolism: 9, 12
- Histidine metabolism: 9, 12
- Membrane Metabolism: 9, 6
- Transport, Outer Membrane: 8, 1
- Alanine and Aspartate Metabolism: 8, 8
- Pentose phosphate pathway: 8, 9
- Pyruvate metabolism: 7, 7
- Citric Acid Cycle: 7, 8
- Glycine and Serine Metabolism: 7, 6
- Oxidative Phosphorylation: 7, 7
- Energy Metabolism: 7, 11
- Vitamins and Cofactor Biosynthesis: 7, 6
- 4 hydroxyphenylacetate catabolism: 6, 1
- Fatty Acid Metabolism: 6, 0
- Xylan Metabolism: 6, 5
- Glucan Metabolism: 5, 3
- NAD Metabolism: 5, 2
- Nucleotide Metabolism: 4, 4
- Nitrogen metabolism: 4, 1
- Fatty acid synthesis: 4, 2
- Galactose metabolism: 4, 2
- Carbohydrates and related molecules: 4, 4
- Anaplerotic Reactions: 4, 3
- Lipids: 3, 4
- Fatty Acid Degradation: 3, 4
- Lysine biosynthesis: 3, 1
- Pyrimidine metabolism: 3, 3
- Folate biosynthesis: 3, 2
- Fatty acid activation: 3, 2
- Fructose and mannose metabolism: 3, 6
- Glutamate metabolism: 3, 3
- Tyrosine metabolism: 2, 1
- Propanoate metabolism: 2, 3
- Thiamine metabolism: 2, 1
- Glycerolipid metabolism: 2, 3
- Tryptophan metabolism: 2, 3
- ATP-driven transport: 2, 6
- Starch and sucrose metabolism: 2, 3
- Butanoate metabolism: 2, 1
- Cellulose Metabolism: 2, 2
- cyanophycin metabolism: 2, 2
- Riboflavin metabolism: 2, 2
- Methylglyoxal Metabolism: 2, 5
- Mannitol Metabolism: 2, 1
- Sulfur metabolism: 2, 0
- Membrane bioenergetics: 2, 1
- Biomass and maintenance functions: 2, 3
- TCA cycle: 2, 7
- Gluconeogenesis: 2, 2
- Glycine, serine, alanine, and threonine metabolism: 2, 2
- Urea cycle and metabolism of amino groups: 1, 0
- Purine metabolism: 1, 0
- Ubiquinone Biosynthesis: 1, 0
- Phenylalanine, tyrosine and tryptophan biosynthesis: 1, 2
- Wood Ljungadhl Pathway: 1, 1
- Pyrimidine catabolism: 1, 1
- Putative Transporters: 1, 0
- Glyoxylate Metabolism: 1, 1
- Calvin cycle/Pentose phosphate pathway: 1, 0
- Glutathione metabolism: 1, 0
- Nitrite metabolism: 1, 2
- Central Metabolism: 1, 1
- Fatty acid elongation: 1, 2
- Laminarine Metabolism: 1, 2
- Inositol phosphate metabolism: 1, 0
- Nicotinate and nicotinamide metabolism: 1, 1
- Nitrate Reduction Pathway: 1, 0
- Nucleotides and nucleic acids: 1, 1
- Raffinose Metabolism: 1, 1
- Secondary transporters: 1, 1
- Cofactor Metabolism: 1, 0
- Alanine, aspartate and glutamate metabolism: 1, 1
- Glyoxylate and dicarboxylate metabolism: 1, 1
- Oxidoreduction of electron transfer metabolites: 1, 0
- FUM transport: 1, 0
- Aminosugar metabolism: 1, 1

Biomass reaction Biomass reaction: 0.000215957 10-Formyltetrahydrofolate + 0.497466 L-Alanine + 0.000215957 S-Adenosyl-L-methionine + 0.286451 L-Arginine + 0.233442 L-Asparagine + 0.233442 L-Aspartate + 52.4155 ATP + 0.00504062 Calcium + 0.00504062 Chloride + 0.000557809 Coenzyme A + 9.68419e-05 Co2+ + 0.129292 CTP + 0.000686609 Cu2+ + 0.0886878 L-Cysteine + 0.0253397 DATP + 0.0261638 DCTP + 0.0261638 DGTP + 0.0253397 DTTP + 0.000215957 Flavin adenine dinucleotide oxidized + 0.00650293 Fe2+ + 0.00756142 Fe3+ + 0.254849 L-Glutamine + 0.254849 L-Glutamate + 0.59329 Glycine + 0.208303 GTP + 47.0666 H2O + 0.0917461 L-Histidine + 0.281354 L-Isoleucine + 0.189029 Potassium + 0.436303 L-Leucine + 0.332324 L-Lysine + 0.148832 L-Methionine + 0.00840103 Magnesium + 0.000215957 5,10-Methylenetetrahydrofolate + 0.000669178 Mn2+ + 9.68419e-05 Menaquinol 8 + 0.00177318 Nicotinamide adenine dinucleotide + 0.000432883 Nicotinamide adenine dinucleotide phosphate + 0.179414 L-Phenylalanine + 0.214074 L-Proline + 0.000215957 Pyridoxal 5'-phosphate + 0.000215957 Riboflavin + 0.208977 L-Serine + 0.004201 Sulfate + 0.000215957 5,6,7,8-Tetrahydrofolate + 0.000215957 Thiamine diphosphate + 0.245675 L-Threonine + 0.0550478 L-Tryptophan + 0.133541 L-Tyrosine + 0.0968419 Undecaprenyl-diphospho-N-acetylmuramoyl-(N-acetylglucosamine)-L-ala-D-glu-meso-2,6-diaminopimeloyl-D-ala-D-ala + 0.139553 UTP + 0.409798 L-Valine + 0.000330231 Zinc => 52.2462 ADP + 52.2462 H+ + 52.242 Phosphate + 0.749462 Diphosphate